MapMan bin: Protein homeostasis > ubiquitin-proteasome system > ubiquitin-fold protein conjugation > ubiquitin conjugation (ubiquitylation) > ubiquitin-ligase E3 activities > RING-domain E3 ligase activities > RING-H2-class ligase activities > CTL-subclass ligase
Species: Olea europaea
Database: MapMan bin assignment (PLAZA 5.0)
Identifier: 19.2.2.1.4.3.3.3
Parent bin: Protein homeostasis > ubiquitin-proteasome system > ubiquitin-fold protein conjugation > ubiquitin conjugation (ubiquitylation) > ubiquitin-ligase E3 activities > RING-domain E3 ligase activities > RING-H2-class ligase activities

Genes assigned to this bin (24):
- Oeu000988.1
- Oeu001343.2
- Oeu001472.1
- Oeu006341.1
- Oeu008776.2
- Oeu010594.1
- Oeu012954.1
- Oeu014128.3
- Oeu014829.1
- Oeu017512.1
- Oeu019280.2
- Oeu021388.1
- Oeu022554.3
- Oeu025348.1
- Oeu025582.1
- Oeu025864.1
- Oeu027919.1
- Oeu049993.1
- Oeu050094.1
- Oeu060098.1
- Oeu060566.1
- Oeu061635.3
- Oeu062772.1
- Oeu063318.1
